A KEGG organism pathway
Organism: Halogeometricum borinquense (Prokaryotes > Archaea > Methanobacteriota > Halogeometricum)
The steps and any description are KEGG's general ones. This genome's genes are matched to them by orthology.

## Genes
Hbor_10460: protein translocase subunit secY/sec61 alpha [K03076]
Hbor_05720: preprotein translocase subunit SecD [K03072]
Hbor_05710: protein translocase subunit secF [K03074]
Hbor_01000: signal recognition particle subunit FFH/SRP54 (srp54) [K03106; EC 3.6.5.4]
Hbor_22090: Eukaryotic type signal recognition particle RNA [K01983]
Hbor_01030: signal recognition particle-docking protein FtsY [K03110]
Hbor_24990: protein translocase subunit secE/sec61 gamma [K07342]
Hbor_22970: signal recognition particle, subunit SRP19 (srp19) [K03105]
Hbor_02740: arsenite efflux ATP-binding protein ArsA [K01551; EC 7.3.2.7, 7.3.-.-]
Hbor_24910: arsenite efflux ATP-binding protein ArsA [K01551; EC 7.3.2.7, 7.3.-.-]
Hbor_38790: arsenite-activated ATPase ArsA [K01551; EC 7.3.2.7, 7.3.-.-]
Hbor_20790: twin arginine-targeting protein translocase, TatA/E family [K03116]
Hbor_00390: twin arginine targeting (Tat) protein translocase TatC [K03118]
Hbor_00400: Sec-independent protein secretion pathway component TatC [K03118]
Hbor_02120: hypothetical protein [K13280; EC 3.4.21.89]
Hbor_09730: signal peptidase I [K13280; EC 3.4.21.89]
Hbor_31690: signal peptidase I [K13280; EC 3.4.21.89]

This pathway is Protein export - Halogeometricum borinquense.
KEGG pathway hbo03060
Class: Genetic Information Processing > Folding, sorting and degradation
